AMP biosynthesis via de novo pathway in Thermococcus eurythermalis

Class: Purine metabolism. Proteins placed by automatic annotation (unreviewed entries).

Sub-pathway: AMP from IMP
Step 1 of 2: adenylosuccinate synthase (EC 6.3.4.4). Genes: purA (TEU_09990, A0A097QVX8)
  IMP + L-aspartate + GTP = N(6)-(1,2-dicarboxyethyl)-AMP + GDP + phosphate + 2 H(+) [RHEA:15753]
Step 2 of 2: adenylosuccinate lyase (EC 4.3.2.2). Genes: TEU_10260 (A0A097QW25)
  (2S)-2-[5-amino-1-(5-phospho-beta-D-ribosyl)imidazole-4-carboxamido]succinate = 5-amino-1-(5-phospho-beta-D-ribosyl)imidazole-4-carboxamide + fumarate [RHEA:23920]
  N(6)-(1,2-dicarboxyethyl)-AMP = fumarate + AMP [RHEA:16853]
